Pathway: Sulfoquinovose metabolism - Arachis duranensis
KEGG pathway adu00566
Organism: Arachis duranensis (Eukaryotes > Plants > Eudicots > Pea family)
The steps and any description are KEGG's general ones. This genome's genes are matched to them by orthology.
Only part of this genome's gene assignments is listed here.

Sulfoquinovosyldiacylglycerol (SQDG) biosynthesis, glucose-1P => SQDG (module M01048, partly present)
1) D-Glucose 1-phosphate => UDP-glucose. UTP + D-Glucose 1-phosphate <=> Diphosphate + UDP-glucose (R00289, EC 2.7.7.9). Catalysed by UTP---glucose-1-phosphate uridylyltransferase: 107469406.
2) UDP-glucose => UDP-6-sulfoquinovose. UDP-glucose + Sulfite <=> UDP-6-sulfoquinovose + H2O (R05775, EC 3.13.1.1). Catalysed by UDP-sulfoquinovose synthase: 107474363.
3) UDP-6-sulfoquinovose + 1,2-Diacyl-sn-glycerol => Sulfoquinovosyldiacylglycerol. Reaction R06867.

Further reactions
* (2R)-3-Sulfolactate <=> 3-Sulfopyruvate. (2R)-3-Sulfolactate + NAD+ <=> 3-Sulfopyruvate + NADH + H+ (R07136, EC 1.1.1.37). Catalysed by malate dehydrogenase: 107466182, 107466183, 107473168; malate dehydrogenase: 107468023, 107468336, 107478388, 107480540, 107487600.
